Osmoregulated periplasmic glucan (OPG) biosynthesis in Stenotrophomonas humi

Class: Glycan metabolism. Proteins placed by automatic annotation (unreviewed entries).

Other members. Genes: opgH (ABB26_15040, A0A0R0BYM7), opgD (ABB26_10575, A0A0R0C143)
